Aeromonas salmonicida isolate TW224-14

Carbohydrate-active enzymes of this genome, by CAZy family (locus or protein name [GenBank protein]).
Taxonomy ID: 645
Lineage: cellular organisms; Bacteria; Pseudomonadati; Pseudomonadota; Gammaproteobacteria; Aeromonadales; Aeromonadaceae; Aeromonas
Glycoside Hydrolases (GH) in 53 proteins; GlycosylTransferases (GT) in 42 proteins; Carbohydrate Esterases (CE) in 5 proteins; Auxiliary Activitys (AA) in 1 proteins; Carbohydrate-Binding Modules (CBM) in 18 proteins

GH1 (1): PJKAKKKC_00417 (GmuD) [CAJ1771468.1]
GH2 (1): PJKAKKKC_00146 (Lacz_1) [CAJ1763931.1]
GH3 (1): PJKAKKKC_02445 (BglB) [CAJ1846698.1]
GH4 (1): PJKAKKKC_04200 (AglB) [CAJ1914725.1]
GH9 (1): PJKAKKKC_03026 [CAJ1869551.1]
GH13 (6): PJKAKKKC_00425 (TreC) [CAJ1771697.1]; PJKAKKKC_03400 [CAJ1884378.1]; PJKAKKKC_03771 (NplT) [CAJ1899514.1]; PJKAKKKC_01102 (MalL) [CAJ1795867.1]; PJKAKKKC_03046 (Glgb_2) [CAJ1870335.1]; PJKAKKKC_01250 (TaM) [CAJ1801131.1]
GH16 (1): PJKAKKKC_01064 (Glpq_1) (fragment) [CAJ1794335.1]
GH18 (1): PJKAKKKC_03257 (Chia_2) [CAJ1878572.1]
GH19+CBM5 (1): PJKAKKKC_02047 [CAJ1831381.1]
GH20 (3): PJKAKKKC_02740 (Chb_1) [CAJ1858367.1]; PJKAKKKC_03030 (ExoI) [CAJ1869731.1]; PJKAKKKC_02757 (Chb_2) [CAJ1859130.1]
GH23 (8): PJKAKKKC_02497 (Mltf_3) [CAJ1848571.1]; PJKAKKKC_03895 (Mltf_4) [CAJ1904166.1]; PJKAKKKC_02207 (Mltf_2) [CAJ1837399.1]; PJKAKKKC_01249 (Mltf_1) [CAJ1801086.1]; PJKAKKKC_00325 [CAJ1768680.1]; PJKAKKKC_00453 (MltC) [CAJ1772440.1]; PJKAKKKC_02712 (SlT) [CAJ1857194.1]; PJKAKKKC_03277 (fragment) [CAJ1879310.1]
GH23+CBM50+CBM50+CBM50 (1): PJKAKKKC_02707 (MltD) [CAJ1856996.1]
GH24 (1): PJKAKKKC_02142 [CAJ1835058.1]
GH32 (1): PJKAKKKC_02917 [CAJ1865344.1]
GH36 (2): PJKAKKKC_02308 (fragment) [CAJ1841461.1]; PJKAKKKC_02307 (fragment) [CAJ1841417.1]
GH42 (1): PJKAKKKC_02275 (BglY) [CAJ1840093.1]
GH53 (3): PJKAKKKC_02285 (Ganb_3) [CAJ1840513.1]; PJKAKKKC_02276 (Ganb_1) [CAJ1840141.1]; PJKAKKKC_02284 (Ganb_2) [CAJ1840474.1]
GH73 (1): PJKAKKKC_01453 (FlgJ) [CAJ1808873.1]
GH77 (1): PJKAKKKC_00712 (MalQ) [CAJ1781396.1]
GH84 (1): PJKAKKKC_02810 [CAJ1861221.1]
GH102 (1): PJKAKKKC_01880 (MltA) [CAJ1824828.1]
GH103 (4): PJKAKKKC_02069 [CAJ1832279.1]; PJKAKKKC_01013 (fragment) [CAJ1792491.1]; PJKAKKKC_01014 (fragment) [CAJ1792533.1]; PJKAKKKC_02728 (MltB) [CAJ1857869.1]
GH153 (1): PJKAKKKC_00558 (Pgab_2) [CAJ1776113.1]
GHnc (2): PJKAKKKC_00645 [CAJ1779044.1]; PJKAKKKC_00551 [CAJ1775931.1]
GT1 (2): PJKAKKKC_00983 (RebG) [CAJ1791238.1]; PJKAKKKC_03351 [CAJ1882429.1]
GT2 (8): PJKAKKKC_00554 (IcaA) [CAJ1776019.1]; PJKAKKKC_01167 [CAJ1798040.1]; PJKAKKKC_00559 (PgaC) [CAJ1776150.1]; PJKAKKKC_04149 [CAJ1913129.1]; PJKAKKKC_01406 [CAJ1807053.1]; PJKAKKKC_03241 (Arnc_2) [CAJ1877933.1]; PJKAKKKC_00091 (Arnc_1) [CAJ1762711.1]; PJKAKKKC_00864 [CAJ1786808.1]
GT4 (4): PJKAKKKC_01411 (EpsD) [CAJ1807272.1]; PJKAKKKC_02750 (MgtA) [CAJ1858811.1]; PJKAKKKC_00026 (PglJ) [CAJ1760993.1]; PJKAKKKC_01412 (PglA) (fragment) [CAJ1807312.1]
GT4+CE4 (1): PJKAKKKC_00027 [CAJ1761018.1]
GT4+GT2 (1): PJKAKKKC_01399 [CAJ1806753.1]
GT5 (1): PJKAKKKC_00436 (GlgA) [CAJ1771886.1]
GT8 (1): PJKAKKKC_00092 (GspA) [CAJ1762742.1]
GT9 (5): PJKAKKKC_04150 [CAJ1913164.1]; PJKAKKKC_04148 (RfaF) [CAJ1913093.1]; PJKAKKKC_04343 [CAJ1919168.1]; PJKAKKKC_00030 [CAJ1761085.1]; PJKAKKKC_00031 (RfaQ) [CAJ1761115.1]
GT19 (1): PJKAKKKC_03070 (LpxB) [CAJ1871257.1]
GT25 (1): PJKAKKKC_00029 [CAJ1761064.1]
GT28 (1): PJKAKKKC_00337 (MurG) [CAJ1769111.1]
GT30 (1): PJKAKKKC_04147 (WaaA) [CAJ1913056.1]
GT35 (1): PJKAKKKC_02184 (Malp_1) [CAJ1836528.1]
GT51 (4): PJKAKKKC_01076 (MrcA) [CAJ1794803.1]; PJKAKKKC_02576 (PbpC) [CAJ1851755.1]; PJKAKKKC_00739 (MrcB) [CAJ1782499.1]; PJKAKKKC_02075 (MtgA) [CAJ1832527.1]
GT83 (1): PJKAKKKC_03245 (ArnT) [CAJ1878085.1]
GT84+GH189+GH94 (1): PJKAKKKC_03138 (NdvB) [CAJ1873945.1]
GT104 (1): PJKAKKKC_01042 [CAJ1793586.1]
GT119 (2): PJKAKKKC_00336 (FtsW) [CAJ1769077.1]; PJKAKKKC_01015 (MrdB) [CAJ1792576.1]
GT121 (1): PJKAKKKC_00028 [CAJ1761042.1]
GTnc (3): PJKAKKKC_01165 [CAJ1797962.1]; PJKAKKKC_01401 [CAJ1806841.1]; PJKAKKKC_00083 [CAJ1762493.1]
CE4 (1): PJKAKKKC_00557 (Pgab_1) (fragment) [CAJ1776101.1]
CE9 (1): PJKAKKKC_02743 (NagA) [CAJ1858506.1]
CE11 (1): PJKAKKKC_00342 (LpxC) [CAJ1769251.1]
CEnc (1): PJKAKKKC_02749 (Ce2C) [CAJ1858765.1]
AA10+CBM73 (1): PJKAKKKC_00546 (GbpA) [CAJ1775802.1]
CBM5+CBM5 (1): PJKAKKKC_03256 (Chia_1) (fragment) [CAJ1878525.1]
CBM5+GH19+CBM73 (1): PJKAKKKC_03254 [CAJ1878433.1]
CBM34+GH13 (1): PJKAKKKC_00096 (MalZ) [CAJ1762846.1]
CBM41+CBM48+GH13 (1): PJKAKKKC_00575 (Glgx_1) [CAJ1776703.1]
CBM48+GH13 (2): PJKAKKKC_00714 (Glgx_2) [CAJ1781477.1]; PJKAKKKC_00713 (Glgb_1) [CAJ1781438.1]
CBM50 (2): PJKAKKKC_04066 [CAJ1910298.1]; PJKAKKKC_03314 [CAJ1880768.1]
CBM50+CBM50 (1): PJKAKKKC_03411 [CAJ1884826.1]
CBM73+GH18+CBM5 (1): PJKAKKKC_00821 [CAJ1785189.1]
CBMnc (2): PJKAKKKC_00619 [CAJ1778071.1]; PJKAKKKC_04336 [CAJ1918967.1]